Organism: Setaria italica. PlantSEED functional roles with their genes and reactions; genes were assigned by protein similarity to curated Arabidopsis enzymes.

Alcohol dehydrogenase (EC 1.1.1.1)
  genes: Si039271m, Si039594m, Si010455m, Si010438m, Si010449m, Si008433m, Si030007m, Si030293m, Si030289m, Si032845m, Si017253m, Si015115m, Si013626m, Si026503m, Si026504m
  NAD + Ethanol <=> NADH + H+ + Acetaldehyde
Aldehyde dehydrogenase (EC 1.2.1.3)
  genes: Si016807m, Si006183m, Si029116m, Si009984m, Si017050m, Si009981m, Si026307m
  H2O + NAD + Acetaldehyde => NADH + Acetate + 2 H+
Acetyl-coenzyme A synthetase (EC 6.2.1.1)
  genes: Si009449m, Si016421m
  ATP + CoA + Acetate <=> PPi + AMP + Acetyl-CoA

PlantSEED subsystem: Ethanol Degradation.
Class: Other
MetaCyc pathways covered: ethanol degradation II